Organism: Ceratophyllum demersum
Source: MapMan bin assignment (PLAZA 5.0)

Genes assigned to this bin (5):
CDE06G2728 CDE05G1018 CDE05G1995 CDE07G0416 CDE05G1403

MapMan bin: RNA processing > organelle machinery > ribonuclease activities > polynucleotide phosphorylase (PNP)
Identifier: 16.11.1.1
Parent bin: RNA processing > organelle machinery > ribonuclease activities
